Heme biosynthesis in Candidatus Cytomitobacter primus

Genome GCF_951805245.1 (Alphaproteobacteria); 2 of 14 orthologous groups present.

- GlnS, Glutamyl-tRNA synthetase (COG0008; EC 6.1.1.17): QQM06_RS00385 (WP_148971453.1, 448 aa), QQM06_RS02805 (WP_148971522.1, 465 aa)
- HemN, Coproporphyrinogen III oxidase, SAM-dependent (COG0635; EC 1.3.98.3): QQM06_RS01915 (WP_187440000.1, 471 aa)
Not found in this genome: HemA (COG0373), HemL (COG0001), HemB (COG0113), HemC (COG0181), HemD (COG1587), HemE (COG0407), HemF (COG0408), FldA (COG0716), HemY (COG1232), HemJ (COG1981), HemH (COG0276), CysG2 (COG1648)
